Protoporphyrin-IX biosynthesis in Candidatus Wolbachia massiliensis

Class: Porphyrin-containing compound metabolism. Proteins placed by automatic annotation (unreviewed entries).

Sub-pathway: 5-aminolevulinate from glycine
Step 1 of 1: 5-aminolevulinate synthase (EC 2.3.1.37). Genes: hemA (ID128_03805, A0A7L7YRN8)
  succinyl-CoA + glycine + H(+) = 5-aminolevulinate + CO2 + CoA [RHEA:12921]

Sub-pathway: coproporphyrinogen-III from 5-aminolevulinate
Step 1 of 4: porphobilinogen synthase (EC 4.2.1.24). Genes: hemB (ID128_03180, A0A7L7YPE2)
  2 5-aminolevulinate = porphobilinogen + 2 H2O + H(+) [RHEA:24064]
Step 2 of 4: hydroxymethylbilane synthase (EC 2.5.1.61). Genes: hemC (ID128_00585, A0A7M3U1X1)
  4 porphobilinogen + H2O = hydroxymethylbilane + 4 NH4(+) [RHEA:13185]
Step 4 of 4: uroporphyrinogen decarboxylase (EC 4.1.1.37). Genes: hemE (ID128_01320, A0A7M3U287)
  uroporphyrinogen III + 4 H(+) = coproporphyrinogen III + 4 CO2 [RHEA:19865]

Sub-pathway: protoporphyrin-IX from protoporphyrinogen-IX
Step 1 of 1. Genes: hemJ (ID128_05410, A0A7L7YS90)
  protoporphyrinogen IX + 3 A = protoporphyrin IX + 3 AH2 [RHEA:62000]
